# Citrate cycle (TCA cycle) - Magnetospirillum gryphiswaldense MSR-1
KEGG pathway mgry00020
Organism: Magnetospirillum gryphiswaldense MSR-1 (Prokaryotes > Bacteria > Alphaproteobacteria > Magnetospirillum)
Derived from the reference map by orthology, which does not show that the pathway is active here.
Class: Metabolism > Carbohydrate metabolism

The citrate cycle (TCA cycle, Krebs cycle) is an important aerobic pathway for the final steps of the oxidation of carbohydrates and fatty acids. The cycle starts with acetyl-CoA, the activated form of acetate, derived from glycolysis and pyruvate oxidation for carbohydrates and from beta oxidation of fatty acids. The two-carbon acetyl group in acetyl-CoA is transferred to the four-carbon compound of oxaloacetate to form the six-carbon compound of citrate. In a series of reactions two carbons in citrate are oxidized to CO2 and the reaction pathway supplies NADH for use in the oxidative phosphorylation and other metabolic processes. The pathway also supplies important precursor metabolites including 2-oxoglutarate. At the end of the cycle the remaining four-carbon part is transformed back to oxaloacetate. According to the genome sequence data, many organisms seem to lack genes for the full cycle, but contain genes for specific segments.

## Citrate cycle (TCA cycle, Krebs cycle) (module M00009, complete in this genome)
1) Acetyl-CoA + Oxaloacetate <=> Citrate. Citrate + CoA <=> Acetyl-CoA + H2O + Oxaloacetate (R00351, EC 2.3.3.1). Catalysed by citrate synthase: gltA (MSR1_09220).
2) Citrate <=> Isocitrate. Citrate <=> cis-Aconitate + H2O (R01325, EC 4.2.1.3). Catalysed by aconitate hydratase 2 / 2-methylisocitrate dehydratase: acnB (MSR1_29060). Then: Isocitrate <=> cis-Aconitate + H2O (R01900, EC 4.2.1.3). Catalysed by aconitate hydratase 2 / 2-methylisocitrate dehydratase: acnB. Alternatively: Citrate <=> Isocitrate (R01324, EC 4.2.1.3). Catalysed by aconitate hydratase 2 / 2-methylisocitrate dehydratase: acnB.
3) Isocitrate => 2-Oxoglutarate. Isocitrate + NADP+ <=> Oxalosuccinate + NADPH + H+ (R01899, EC 1.1.1.42). Catalysed by isocitrate dehydrogenase: icd (MSR1_23020). Then: Oxalosuccinate <=> 2-Oxoglutarate + CO2 (R00268, EC 1.1.1.42). Catalysed by isocitrate dehydrogenase: icd. Alternatively: Isocitrate + NADP+ <=> 2-Oxoglutarate + CO2 + NADPH + H+ (R00267, EC 1.1.1.42). Catalysed by isocitrate dehydrogenase: icd.
4) 2-Oxoglutarate + Enzyme N6-(lipoyl)lysine => [Dihydrolipoyllysine-residue succinyltransferase] S-succinyldihydrolipoyllysine. 2-Oxoglutarate + Thiamin diphosphate <=> 3-Carboxy-1-hydroxypropyl-ThPP + CO2 (R00621, EC 1.2.4.2). Catalysed by 2-oxoglutarate dehydrogenase E1 component: sucA (MSR1_27360). Then: 3-Carboxy-1-hydroxypropyl-ThPP + Enzyme N6-(lipoyl)lysine <=> [Dihydrolipoyllysine-residue succinyltransferase] S-succinyldihydrolipoyllysine + Thiamin diphosphate (R03316, EC 1.2.4.2). Catalysed by 2-oxoglutarate dehydrogenase E1 component: sucA. Alternatively: 2-Oxoglutarate + Enzyme N6-(lipoyl)lysine <=> [Dihydrolipoyllysine-residue succinyltransferase] S-succinyldihydrolipoyllysine + CO2 (R01700, EC 1.2.4.2). Catalysed by 2-oxoglutarate dehydrogenase E1 component: sucA.
5) [Dihydrolipoyllysine-residue succinyltransferase] S-succinyldihydrolipoyllysine <=> Succinyl-CoA + Enzyme N6-(dihydrolipoyl)lysine. Succinyl-CoA + Enzyme N6-(dihydrolipoyl)lysine <=> CoA + [Dihydrolipoyllysine-residue succinyltransferase] S-succinyldihydrolipoyllysine (R02570, EC 2.3.1.61). Catalysed by 2-oxoglutarate dehydrogenase E2 component (dihydrolipoamide succinyltransferase): sucB (MSR1_27350).
6) Enzyme N6-(dihydrolipoyl)lysine <=> Enzyme N6-(lipoyl)lysine. Enzyme N6-(dihydrolipoyl)lysine + NAD+ <=> Enzyme N6-(lipoyl)lysine + NADH + H+ (R07618, EC 1.8.1.4). Catalysed by dihydrolipoyl dehydrogenase: lpd3 (MSR1_27340), lpd (MSR1_12880).
7) Succinyl-CoA <=> Succinate. ATP + Succinate + CoA <=> ADP + Orthophosphate + Succinyl-CoA (R00405, EC 6.2.1.5). Catalysed by succinyl-CoA synthetase alpha subunit: sucD (MSR1_27370); succinyl-CoA synthetase beta subunit: sucC (MSR1_27380).
8) Succinate <=> Fumarate. Quinone + Succinate <=> Hydroquinone + Fumarate (R02164, EC 1.3.5.1). Catalysed by succinate dehydrogenase flavoprotein subunit: sdhA (MSR1_22120); succinate dehydrogenase iron-sulfur subunit: sdhB (MSR1_22110); succinate dehydrogenase cytochrome b subunit: sdhC (MSR1_22140); succinate dehydrogenase membrane anchor subunit: MSR1_22130.
9) Fumarate <=> (S)-Malate. (S)-Malate <=> Fumarate + H2O (R01082, EC 4.2.1.2). Catalysed by fumarate hydratase, class I: fumA (MSR1_07890).
10) (S)-Malate <=> Oxaloacetate. (S)-Malate + NAD+ <=> Oxaloacetate + NADH + H+ (R00342, EC 1.1.1.37). Catalysed by malate dehydrogenase: mdh (MSR1_27390).

## Pyruvate oxidation, pyruvate => acetyl-CoA (module M00307, complete in this genome)
1) Pyruvate + Thiamin diphosphate => 2-(alpha-Hydroxyethyl)thiamine diphosphate. Pyruvate + Thiamin diphosphate <=> 2-(alpha-Hydroxyethyl)thiamine diphosphate + CO2 (R00014, EC 1.2.4.1). Catalysed by pyruvate dehydrogenase E1 component subunit alpha: acoA (MSR1_12930); pyruvate dehydrogenase E1 component subunit beta: bfmBAB (MSR1_12920).
2) 2-(alpha-Hydroxyethyl)thiamine diphosphate + Enzyme N6-(lipoyl)lysine <=> [Dihydrolipoyllysine-residue acetyltransferase] S-acetyldihydrolipoyllysine + Thiamin diphosphate (R03270, EC 1.2.4.1). Catalysed by pyruvate dehydrogenase E1 component subunit alpha: acoA; pyruvate dehydrogenase E1 component subunit beta: bfmBAB.
3) [Dihydrolipoyllysine-residue acetyltransferase] S-acetyldihydrolipoyllysine <=> Acetyl-CoA + Enzyme N6-(dihydrolipoyl)lysine. Acetyl-CoA + Enzyme N6-(dihydrolipoyl)lysine <=> CoA + [Dihydrolipoyllysine-residue acetyltransferase] S-acetyldihydrolipoyllysine (R02569, EC 2.3.1.12). Catalysed by pyruvate dehydrogenase E2 component (dihydrolipoyllysine-residue acetyltransferase): pdhC (MSR1_12910).
* Alternative to steps 1-3: Pyruvate => Acetyl-CoA. Pyruvate + CoA + NAD+ <=> Acetyl-CoA + CO2 + NADH + H+ (R00209, EC 1.2.1.104). Catalysed by pyruvate dehydrogenase E1 component subunit alpha: acoA; pyruvate dehydrogenase E1 component subunit beta: bfmBAB; dihydrolipoyl dehydrogenase: lpd3, lpd; pyruvate dehydrogenase E2 component (dihydrolipoyllysine-residue acetyltransferase): pdhC. Alternatively: 2 Reduced ferredoxin + Acetyl-CoA + CO2 + 2 H+ <=> 2 Oxidized ferredoxin + Pyruvate + CoA (R01196, EC 1.2.7.1). Catalysed by pyruvate ferredoxin oxidoreductase alpha subunit: porA (MSR1_11920); pyruvate ferredoxin oxidoreductase beta subunit: porB (MSR1_11930); pyruvate ferredoxin oxidoreductase gamma subunit: porC (MSR1_11910).
4) Enzyme N6-(dihydrolipoyl)lysine <=> Enzyme N6-(lipoyl)lysine. Reaction R07618 (lpd3, lpd), as in step 6 of module M00009.

## Further reactions
* Oxaloacetate => Phosphoenolpyruvate. GTP + Oxaloacetate <=> GDP + Phosphoenolpyruvate + CO2 (R00431, EC 4.1.1.32). Catalysed by phosphoenolpyruvate carboxykinase (GTP): pckG (MSR1_05450).
* Oxaloacetate => Phosphoenolpyruvate. ITP + Oxaloacetate <=> IDP + Phosphoenolpyruvate + CO2 (R00726, EC 4.1.1.32). Catalysed by phosphoenolpyruvate carboxykinase (GTP): pckG.

## Compounds on the reference map, across all species
Pyruvate; Acetyl-CoA; 2-Oxoglutarate; Oxaloacetate; Succinate; Thiamin diphosphate; Phosphoenolpyruvate; Succinyl-CoA; Fumarate; (S)-Malate; Citrate; Isocitrate; cis-Aconitate; 2-(alpha-Hydroxyethyl)thiamine diphosphate; Oxalosuccinate; 3-Carboxy-1-hydroxypropyl-ThPP; Enzyme N6-(lipoyl)lysine; Enzyme N6-(dihydrolipoyl)lysine; [Dihydrolipoyllysine-residue succinyltransferase] S-succinyldihydrolipoyllysine; [Dihydrolipoyllysine-residue acetyltransferase] S-acetyldihydrolipoyllysine

## Modules complete in this genome
* Citrate cycle, first carbon oxidation, oxaloacetate => 2-oxoglutarate (M00010)
* Citrate cycle, second carbon oxidation, 2-oxoglutarate => oxaloacetate (M00011)
* Gluconeogenesis, oxaloacetate => fructose-6P (M00003)
* Citrate cycle (TCA cycle, Krebs cycle) (M00009)
* Pyruvate oxidation, pyruvate => acetyl-CoA (M00307)

## Related pathways
* Glycolysis / Gluconeogenesis; Ascorbate and aldarate metabolism; Fatty acid biosynthesis; Fatty acid degradation; Oxidative phosphorylation; Arginine biosynthesis; Alanine, aspartate and glutamate metabolism; Valine, leucine and isoleucine degradation; Tyrosine metabolism; D-Amino acid metabolism; Glyoxylate and dicarboxylate metabolism
